Phytohormone action > strigolactone > perception and signal transduction > signal transducer (MAX2)
Solanum tuberosum, MapMan bin assignment (PLAZA 5.0)

Identifier: 11.9.2.2
Parent bin: Phytohormone action > strigolactone > perception and signal transduction

Genes assigned to this bin (2):
- PGSC0003DMG400007856
- LOC102601824 (F-box/LRR-repeat MAX2 homolog A)
